3,4-dihydroxybenzoate biosynthesis in Aureimonas ureilytica

Class: Aromatic compound metabolism. Proteins placed by automatic annotation (unreviewed entries).

Sub-pathway: 3,4-dihydroxybenzoate from 3-dehydroquinate
Step 2 of 2: 3-dehydroshikimate dehydratase (EC 4.2.1.118). Genes: NS365_18550 (A0A175RIF0)
  3-dehydroshikimate = 3,4-dihydroxybenzoate + H2O [RHEA:24848]
